Agmatine biosynthesis in Intestinirhabdus alba

Class: Amine and polyamine biosynthesis. Proteins placed by automatic annotation (unreviewed entries).

Sub-pathway: agmatine from L-arginine
Step 1 of 1: arginine decarboxylase (EC 4.1.1.19). Genes: speA (GJV78_18055, A0A6L6IMN6)
  L-arginine + H(+) = agmatine + CO2 [RHEA:17641]
